A KEGG organism pathway
Organism: Dendrobium catenatum (Eukaryotes > Plants > Monocots > Orchid family)
Projected from a reference pathway through KEGG orthologs, so not all of it need apply to this organism.

[Reaction sequence 1]
1) CO2 + D-Ribulose 1,5-bisphosphate => 3-Phospho-D-glycerate. D-Ribulose 1,5-bisphosphate + CO2 + H2O <=> 2 3-Phospho-D-glycerate (R00024, EC 4.1.1.39). Catalysed by ribulose-bisphosphate carboxylase large chain: 110095737, rbcL (36482811); ribulose-bisphosphate carboxylase small chain: 110109052, 110109053, 110093044.
2) 3-Phospho-D-glycerate => 3-Phospho-D-glyceroyl phosphate. ATP + 3-Phospho-D-glycerate <=> ADP + 3-Phospho-D-glyceroyl phosphate (R01512, EC 2.7.2.3). Catalysed by phosphoglycerate kinase: 110096589, 110112229, 110098427, 110102223.
3) 3-Phospho-D-glyceroyl phosphate => D-Glyceraldehyde 3-phosphate. D-Glyceraldehyde 3-phosphate + Orthophosphate + NAD+ <=> 3-Phospho-D-glyceroyl phosphate + NADH + H+ (R01061, EC 1.2.1.12). Catalysed by glyceraldehyde 3-phosphate dehydrogenase (phosphorylating): 110109552, 110096685. Alternatively: D-Glyceraldehyde 3-phosphate + Orthophosphate + NADP+ <=> 3-Phospho-D-glyceroyl phosphate + NADPH + H+ (R01063, EC 1.2.1.13). Catalysed by glyceraldehyde-3-phosphate dehydrogenase (NADP+) (phosphorylating): 110101371, 110100469.
4) D-Glyceraldehyde 3-phosphate <=> Glycerone phosphate (R01015, EC 5.3.1.1). Catalysed by triosephosphate isomerase (TIM): 110108890, 110104302, 110099935.
5) D-Glyceraldehyde 3-phosphate + Glycerone phosphate => D-Fructose 1,6-bisphosphate. D-Fructose 1,6-bisphosphate <=> Glycerone phosphate + D-Glyceraldehyde 3-phosphate (R01068, EC 4.1.2.13). Catalysed by fructose-bisphosphate aldolase, class I: 110097201, 110104806, 110097108, 110114646, 110107472.
6) D-Fructose 1,6-bisphosphate => D-Fructose 6-phosphate. D-Fructose 1,6-bisphosphate + H2O <=> D-Fructose 6-phosphate + Orthophosphate (R00762, EC 3.1.3.11). Catalysed by fructose-1,6-bisphosphatase I: 110114107, 110103117, 110101208.
7) D-Fructose 6-phosphate + D-Glyceraldehyde 3-phosphate <=> D-Erythrose 4-phosphate + D-Xylulose 5-phosphate (R01067, EC 2.2.1.1). Catalysed by transketolase: 110100579, 110115773, 110106790.
8) D-Erythrose 4-phosphate + Glycerone phosphate => Sedoheptulose 1,7-bisphosphate. Sedoheptulose 1,7-bisphosphate <=> Glycerone phosphate + D-Erythrose 4-phosphate (R01829, EC 4.1.2.13). Catalysed by fructose-bisphosphate aldolase, class I: 110097201, 110104806, 110097108, 110114646, 110107472.
9) From the product of step 7: D-Erythrose 4-phosphate + D-Fructose 6-phosphate => Sedoheptulose 7-phosphate + D-Glyceraldehyde 3-phosphate. Sedoheptulose 7-phosphate + D-Glyceraldehyde 3-phosphate <=> D-Erythrose 4-phosphate + D-Fructose 6-phosphate (R08575, EC 2.2.1.2). Catalysed by transaldolase: 110114914, 110096380.
10) From the product of step 8: Sedoheptulose 1,7-bisphosphate => Sedoheptulose 7-phosphate. Sedoheptulose 1,7-bisphosphate + H2O <=> Sedoheptulose 7-phosphate + Orthophosphate (R01845, EC 3.1.3.37). Catalysed by sedoheptulose-bisphosphatase: 110108454.
11) Sedoheptulose 7-phosphate + D-Glyceraldehyde 3-phosphate <=> D-Ribose 5-phosphate + D-Xylulose 5-phosphate (R01641, EC 2.2.1.1). Catalysed by transketolase: 110100579, 110115773, 110106790.
12) D-Ribose 5-phosphate <=> D-Ribulose 5-phosphate (R01056, EC 5.3.1.6). Catalysed by ribose 5-phosphate isomerase A: 110100592, 110103615, 110093699, 110098574.
13) From the product of step 11: D-Xylulose 5-phosphate => D-Ribulose 5-phosphate. D-Ribulose 5-phosphate <=> D-Xylulose 5-phosphate (R01529, EC 5.1.3.1). Catalysed by ribulose-phosphate 3-epimerase: 110108613, 110101448.
14) D-Ribulose 5-phosphate => D-Ribulose 1,5-bisphosphate. ATP + D-Ribulose 5-phosphate <=> ADP + D-Ribulose 1,5-bisphosphate (R01523, EC 2.7.1.19). Catalysed by phosphoribulokinase: 110115179.

[Reaction sequence 2]
1) Phosphoenolpyruvate => Oxaloacetate. Orthophosphate + Oxaloacetate <=> H2O + Phosphoenolpyruvate + CO2 (R00345, EC 4.1.1.31). Catalysed by phosphoenolpyruvate carboxylase: 110092220, 110094765.
2) Oxaloacetate <=> L-Aspartate. L-Aspartate + 2-Oxoglutarate <=> Oxaloacetate + L-Glutamate (R00355, EC 2.6.1.1). Catalysed by aspartate aminotransferase, cytoplasmic: 110109088; aspartate aminotransferase, mitochondrial: 110096935.
3) L-Aspartate <=> Oxaloacetate. Reaction R00355 (110109088, 110096935), as in step 2 of reaction sequence 2.
4) Oxaloacetate => (S)-Malate. (S)-Malate + NAD+ <=> Oxaloacetate + NADH + H+ (R00342, EC 1.1.1.37). Catalysed by malate dehydrogenase: 110115786, 110113907; malate dehydrogenase: 110110521, 110115455, 110112496, 110100737.
5) (S)-Malate => Pyruvate. (S)-Malate + NAD+ <=> Pyruvate + CO2 + NADH + H+ (R00214, EC 1.1.1.39). Catalysed by malate dehydrogenase (decarboxylating): 110104377, 110105405.
6) Pyruvate <=> L-Alanine. L-Alanine + 2-Oxoglutarate <=> Pyruvate + L-Glutamate (R00258, EC 2.6.1.2). Catalysed by alanine transaminase: 110115258, 110115260; glutamate--glyoxylate aminotransferase: 110110983.
7) L-Alanine <=> Pyruvate. Reaction R00258 (110115258, 110115260, 110110983), as in step 6 of reaction sequence 2.
8) Pyruvate => Phosphoenolpyruvate. ATP + Pyruvate + Orthophosphate <=> AMP + Phosphoenolpyruvate + Diphosphate (R00206, EC 2.7.9.1). Catalysed by pyruvate, orthophosphate dikinase: 110103967.

[Reaction sequence 3]
1) Phosphoenolpyruvate => Oxaloacetate. Reaction R00345 (110092220, 110094765), as in step 1 of reaction sequence 2.
2) Oxaloacetate => (S)-Malate. (S)-Malate + NADP+ <=> Oxaloacetate + NADPH + H+ (R00343, EC 1.1.1.82). Catalysed by malate dehydrogenase (NADP+): 110099942.
3) (S)-Malate <=> Pyruvate + CO2. (S)-Malate + NADP+ <=> Pyruvate + CO2 + NADPH + H+ (R00216, EC 1.1.1.40). Catalysed by malate dehydrogenase (oxaloacetate-decarboxylating)(NADP+): 110105977, 110095662, 110097854.
4) Pyruvate => Phosphoenolpyruvate. Reaction R00206 (110103967), as in step 8 of reaction sequence 2.

[Further reactions]
  Oxaloacetate => Phosphoenolpyruvate. ATP + Oxaloacetate <=> ADP + Phosphoenolpyruvate + CO2 (R00341, EC 4.1.1.49). Catalysed by phosphoenolpyruvate carboxykinase (ATP): 110097004, 110113201.

The pathway described above: Carbon fixation in photosynthetic organisms - Dendrobium catenatum
KEGG pathway dct00710
Class: Metabolism > Energy metabolism

[Modules complete in this genome]
  C4-dicarboxylic acid cycle, phosphoenolpyruvate carboxykinase type (M00170)
  C4-dicarboxylic acid cycle, NAD - malic enzyme type (M00171)
  C4-dicarboxylic acid cycle, NADP - malic enzyme type (M00172)
  CAM (Crassulacean acid metabolism), dark (M00168)
  Reductive pentose phosphate cycle (Calvin cycle) (M00165)
  CAM (Crassulacean acid metabolism), light (M00169)
